# Ikbkb
Organism: Rattus norvegicus (translated from human by orthology)
Evidence: text mining, prediction, high-throughput screens or automatic expansion of pathway diagrams; not curated as such by hand
Identifier: Q9QY78
Protein name: Inhibitor of nuclear factor kappa-B kinase subunit beta

Text-mined or predicted regulation:
- Phosphorylation at Ser177 by Ikbkg [REACH; PMID 18755269, 23123196]; A6IIB5 [REACH; PMID 15620648]; A6HLW0 [REACH; PMID 26643317]; Tlr3 [REACH; PMID 26643317]; Tnf [REACH, Sparser; PMID 24911653]; Egf [Sparser; PMID 23123196]
- Phosphorylation at Ser181 by Ikbkg [REACH; PMID 18755269]; A6IIB5 [REACH; PMID 15620648]; Tnf [REACH, Sparser; PMID 24911653]; Mycbp2 [REACH; PMID 19809574]; A6JW94 [RLIMS-P; PMID 18240344]; Lrrc4 [Sparser; PMID 29312296]
- Phosphorylation at Ser672 by Cdk1 [KEA; PMID 17570479]; A6JJR8 [KEA; PMID 17570479]